# Purine metabolism - Candidatus Arsenophonus nilaparvatae HZAU 001
KEGG pathway aniv00230
Organism: Candidatus Arsenophonus nilaparvatae HZAU 001
The steps and any description are KEGG's general ones. This genome's genes are matched to them by orthology.
Only part of this genome's gene assignments is listed here.
Class: Metabolism > Nucleotide metabolism

Reactions
* 2-(Formamido)-N1-(5'-phosphoribosyl)acetamidine => Aminoimidazole ribotide. ATP + 2-(Formamido)-N1-(5'-phosphoribosyl)acetamidine <=> ADP + Orthophosphate + Aminoimidazole ribotide (R04208, EC 6.3.3.1). Catalysed by phosphoribosylformylglycinamidine cyclo-ligase: purM (WH390_07115).
* Xanthosine 5'-phosphate => GMP. ATP + Xanthosine 5'-phosphate + Ammonia <=> AMP + Diphosphate + GMP (R01230, EC 6.3.5.2). Catalysed by GMP synthase (glutamine-hydrolysing): guaA (WH390_06965).
* Xanthosine 5'-phosphate => GMP. ATP + Xanthosine 5'-phosphate + L-Glutamine + H2O <=> AMP + Diphosphate + GMP + L-Glutamate (R01231, EC 6.3.5.2). Catalysed by GMP synthase (glutamine-hydrolysing): guaA.
* Hypoxanthine => IMP. IMP + Diphosphate <=> Hypoxanthine + 5-Phospho-alpha-D-ribose 1-diphosphate (R01132, EC 2.4.2.8). Catalysed by hypoxanthine phosphoribosyltransferase: hpt (WH390_00685).
* Xanthine => Xanthosine 5'-phosphate. Xanthosine 5'-phosphate + Diphosphate <=> Xanthine + 5-Phospho-alpha-D-ribose 1-diphosphate (R02142, EC 2.4.2.8). Catalysed by hypoxanthine phosphoribosyltransferase: hpt.
* ATP => AMP. ATP + H2O <=> AMP + Diphosphate (R00087, EC 3.6.1.9). Catalysed by nucleoside triphosphate diphosphatase: mazG (WH390_00765).
* Guanine => GMP. GMP + Diphosphate <=> Guanine + 5-Phospho-alpha-D-ribose 1-diphosphate (R01229, EC 2.4.2.8). Catalysed by hypoxanthine phosphoribosyltransferase: hpt.
* GTP => GMP. GTP + H2O <=> GMP + Diphosphate (R00426, EC 3.6.1.9). Catalysed by nucleoside triphosphate diphosphatase: mazG.
* ITP => IMP. ITP + H2O <=> IMP + Diphosphate (R00720, EC 3.6.1.66, 3.6.1.8). Catalysed by nucleoside triphosphate diphosphatase: mazG.
* alpha-D-Ribose 1-phosphate <=> D-Ribose 5-phosphate (R01057, EC 5.4.2.2). Catalysed by phosphoglucomutase: pgm (WH390_12400).
